Model Exported from COBRA Toolbox (emilpaulitz/PCM): import
Organism: Adiantum capillus-veneris
38 reactions.

Boundary reactions, chloroplast, enters the system: Photon; Starch, X+5 glucose units; O2, oxygen.
Boundary reactions, cytosol, enters the system: Acetate; Adenosine 5-monophosphate; CO2, carbon dioxide; Coenzyme A; Cytidine triphosphate; Guanosine diphosphate; beta-D-glucose 6-phosphate; Guanosine triphosphate; H2O, water; Hydrosulfide; Nicotinamide adenine dinucleotide; Nitrite; D-Ribose; Sulfate; Uracil; (R)-N6-dihydrolipoyl-L-lysyl-(protein); S-Adenosylmethionine; [GP0101] PC(16:0/18:2(9Z,12Z)); [GP0101] PC(18:1(9Z)_18:2(9Z,12Z)); [GP0101] PC(18:2(9Z,12Z)/18:2(9Z,12Z)); H+, proton; Glutamate; tRNA(Glu); Magnesium_cation; Sucrose; Deoxycytidine; dCMP; 2-Oxosuccinamate; Methylglyoxal; Pyridoxal phosphate; 5-Methoxytryptamine; Serotonin.
Boundary reactions, cytosol, both ways: 2-Oxoglutaramate; 3-Aminopropanal; Choline.